Organism: Acinetobacter populi. Proteins placed by automatic annotation (unreviewed entries).

Sub-pathway: protoheme from protoporphyrin-IX
Step 1 of 1: protoporphyrin ferrochelatase (EC 4.98.1.1); coproporphyrin ferrochelatase (EC 4.99.1.9). Genes: hemH (CAP51_05820, A0A1Z9Z3T7)
  heme b + 2 H(+) = protoporphyrin IX + Fe(2+) [RHEA:22584]
  Fe-coproporphyrin III + 2 H(+) = coproporphyrin III + Fe(2+) [RHEA:49572]

Pathway: protoheme biosynthesis (porphyrin-containing compound metabolism) in Acinetobacter populi.
